2-deoxy-D-ribose 1-phosphate degradation in Novibacillus thermophilus

Class: Carbohydrate degradation. Proteins placed by automatic annotation (unreviewed entries).

Sub-pathway: D-glyceraldehyde 3-phosphate and acetaldehyde from 2-deoxy-alpha-D-ribose 1-phosphate
Step 2 of 2: deoxyribose-phosphate aldolase (EC 4.1.2.4). Genes: deoC (B0W44_05685, A0A1U9K5L5), deoC (B0W44_10195, A0A1U9K7V6)
  2-deoxy-D-ribose 5-phosphate = D-glyceraldehyde 3-phosphate + acetaldehyde [RHEA:12821]
